MapMan bin: Chromatin organisation > DNA methylation > RNA-independent DNA methylation > DNA chromomethylase (CMT)
Species: Pisum sativum
Database: MapMan bin assignment (PLAZA 5.0)
Identifier: 12.5.2.4
Parent bin: Chromatin organisation > DNA methylation > RNA-independent DNA methylation

Genes assigned to this bin (2):
- Psat2g130080
- Psat4g110040
